A KEGG organism pathway
Organism: Desulfitobacterium metallireducens (Prokaryotes > Bacteria > Clostridia > Desulfitobacterium)
Projected from a reference pathway through KEGG orthologs, so not all of it need apply to this organism.

Reactions
L-Seryl-tRNA(Sec) + Selenophosphoric acid => L-Selenocysteinyl-tRNA(Sec). L-Seryl-tRNA(Sec) + Selenophosphoric acid <=> L-Selenocysteinyl-tRNA(Sec) + Orthophosphate (R08219, EC 2.9.1.1). Catalysed by L-seryl-tRNA(Ser) seleniumtransferase: DESME_12530.
Selenate => Adenylyl selenate. ATP + Selenate <=> Diphosphate + Adenylyl selenate (R04929, EC 2.7.7.4). Catalysed by bifunctional enzyme CysN/CysC: DESME_14325; sulfate adenylyltransferase subunit 2: DESME_14330.
Selenohomocysteine => L-Selenomethionine. Selenohomocysteine + 5-Methyltetrahydropteroyltri-L-glutamate <=> L-Selenomethionine + Tetrahydropteroyltri-L-glutamate (R09365, EC 2.1.1.13). Catalysed by 5-methyltetrahydrofolate--homocysteine methyltransferase: DESME_03780; methionine synthase / methylenetetrahydrofolate reductase (NADH): DESME_03785.
L-Selenomethionine => Selenomethionyl-tRNA(Met). ATP + L-Selenomethionine + tRNA(Met) <=> AMP + Diphosphate + Selenomethionyl-tRNA(Met) (R04773, EC 6.1.1.10). Catalysed by methionyl-tRNA synthetase: DESME_00170.
Selenite => Hydrogen selenide. Hydrogen selenide + 3 NADP+ + 3 H2O <=> Selenite + 3 NADPH + 5 H+ (R03596, EC 1.8.1.9). Catalysed by thioredoxin reductase (NADPH): DESME_05520, DESME_05530, DESME_07445.
Methylselenic acid => Methaneselenol. 2 NADPH + 2 H+ + Methylselenic acid <=> 2 NADP+ + 2 H2O + Methaneselenol (R09372, EC 1.8.1.9). Catalysed by thioredoxin reductase (NADPH): DESME_05520, DESME_05530, DESME_07445.

Other genes on the map
DESME_12525: segregation protein

The pathway described above: Selenocompound metabolism - Desulfitobacterium metallireducens
KEGG pathway dmt00450
Class: Metabolism > Metabolism of other amino acids
